Pathway: Arginine biosynthesis - Lucilia cuprina (Australian sheep blowfly)
KEGG pathway lcq00220
Organism: Lucilia cuprina (Australian sheep blowfly) (Eukaryotes > Animals > Insects > Diptera)
Derived from the reference map by orthology, which does not show that the pathway is active here.
Only part of this genome's gene assignments is listed here.
Class: Metabolism > Amino acid metabolism

## Ornithine-ammonia cycle (module M00978, partly present)
Step 1: Ammonia => L-Glutamine. ATP + L-Glutamate + Ammonia <=> ADP + Orthophosphate + L-Glutamine (R00253, EC 6.3.1.2). Catalysed by glutamine synthetase: Gs1 (111676413), Gs2 (111678606).
Step 2: L-Glutamine => Carbamoyl phosphate. 2 ATP + L-Glutamine + HCO3- + H2O <=> 2 ADP + Orthophosphate + L-Glutamate + Carbamoyl phosphate (R00575, EC 6.3.5.5). Catalysed by carbamoyl-phosphate synthase / aspartate carbamoyltransferase / dihydroorotase: rudimentary (111674829).
Step 3: Carbamoyl phosphate => L-Citrulline. Reaction R01398.
Step 4: L-Citrulline => N-(L-Arginino)succinate. ATP + L-Citrulline + L-Aspartate <=> AMP + Diphosphate + N-(L-Arginino)succinate (R01954, EC 6.3.4.5). Catalysed by argininosuccinate synthase: Ass (111675706).
Step 5: N-(L-Arginino)succinate => L-Arginine. N-(L-Arginino)succinate <=> Fumarate + L-Arginine (R01086, EC 4.3.2.1). Catalysed by argininosuccinate lyase: 111678688.
Step 6: L-Arginine => CO2 + Ammonia. Reaction R13308.

## Further reactions
  N-Acetylornithine => L-Ornithine. N-Acetylornithine + H2O <=> Acetate + L-Ornithine (R00669, EC 3.5.1.14). Catalysed by aminoacylase: 111680294, 111680298, 111680303, 111680317.
  L-Arginine => L-Ornithine + Urea. L-Arginine + H2O <=> L-Ornithine + Urea (R00551, EC 3.5.3.1). Catalysed by arginase: arg (111676749).
  L-Glutamate <=> Ammonia. L-Glutamate + NAD+ + H2O <=> 2-Oxoglutarate + Ammonia + NADH + H+ (R00243, EC 1.4.1.3). Catalysed by glutamate dehydrogenase (NAD(P)+): Gdh (111681537), bb8 (111690779).
  L-Glutamate <=> Ammonia. L-Glutamate + NADP+ + H2O <=> 2-Oxoglutarate + Ammonia + NADPH + H+ (R00248, EC 1.4.1.3). Catalysed by glutamate dehydrogenase (NAD(P)+): Gdh, bb8.
  L-Arginine <=> L-Citrulline. 2 L-Arginine + 4 Oxygen + 3 NADPH + 3 H+ <=> 2 Nitric oxide + 2 L-Citrulline + 3 NADP+ + 4 H2O (R00557, EC 1.14.13.39). Catalysed by nitric-oxide synthase, brain: Nos (111681704).
  L-Glutamine => Ammonia. L-Glutamine + H2O <=> L-Glutamate + Ammonia (R00256, EC 3.5.1.2, 6.3.5.5). Catalysed by glutaminase: 111686533, 124420786; carbamoyl-phosphate synthase / aspartate carbamoyltransferase / dihydroorotase: rudimentary.
  2-Oxoglutarate => L-Glutamate. L-Alanine + 2-Oxoglutarate <=> Pyruvate + L-Glutamate (R00258, EC 2.6.1.2). Catalysed by alanine transaminase: 111678602.
  2-Oxoglutarate => L-Glutamate. L-Aspartate + 2-Oxoglutarate <=> Oxaloacetate + L-Glutamate (R00355, EC 2.6.1.1). Catalysed by aspartate aminotransferase, cytoplasmic: Got1 (111690862); aspartate aminotransferase, mitochondrial: Got2 (124418496).
